Pathway: Homologous recombination - Clostridium hylemonae
KEGG pathway chyl03440
Organism: Clostridium hylemonae (Prokaryotes > Bacteria > Clostridia > Lachnoclostridium)
Derived from the reference map by orthology, which does not show that the pathway is active here.
Class: Genetic Information Processing > Replication and repair

Genes
  recJ (CE91St63_21990): single-stranded-DNA-specific exonuclease RecJ [K07462; EC 3.1.-.-]
  ssBb (CE91St63_02200): single-stranded DNA-binding protein [K03111]
  recF (CE91St63_00040): DNA replication and repair protein RecF [K03629]
  recO (CE91St63_07140): DNA repair protein RecO [K03584]
  recR (CE91St63_01620): recombination protein RecR [K06187]
  CE91St63_16290: DNA recombination/repair protein RecA [K03553]
  polA (CE91St63_16610): DNA polymerase [K02335; EC 2.7.7.7]
  ruvA (CE91St63_18630): Holliday junction ATP-dependent DNA helicase RuvA [K03550]
  ruvB (CE91St63_18620): Holliday junction ATP-dependent DNA helicase RuvB [K03551; EC 5.6.2.4]
  recG (CE91St63_18470): ATP-dependent DNA helicase RecG [K03655; EC 5.6.2.4]
  recD2 (CE91St63_11750): ATP-dependent RecD-like DNA helicase [K03581; EC 3.1.11.5]
  dnaE (CE91St63_03750): DNA-directed DNA polymerase [K02337; EC 2.7.7.7]
  polC (CE91St63_10750): DNA polymerase III PolC-type [K03763; EC 2.7.7.7]
  dnaN (CE91St63_00020): DNA polymerase III subunit beta [K02338; EC 2.7.7.7]
  CE91St63_01600: hypothetical protein [K02343; EC 2.7.7.7]
  CE91St63_10440: DNA polymerase III subunit delta [K02340; EC 2.7.7.7]
  CE91St63_35400: DNA polymerase III subunit delta' [K02341; EC 2.7.7.7]
  priA (CE91St63_27460): primosomal protein N' [K04066; EC 5.6.2.4]
